Organism: Chitinophaga niabensis. Proteins placed by automatic annotation (unreviewed entries).

Sub-pathway: (S)-dihydroorotate from bicarbonate
Step 1 of 3: carbamoyl-phosphate synthase (glutamine-hydrolyzing) (EC 6.3.5.5); glutaminase (EC 3.5.1.2). Genes: carA (SAMN04488055_2999, A0A1N6GVC6)
  hydrogencarbonate + L-glutamine + 2 ATP + H2O = carbamoyl phosphate + L-glutamate + 2 ADP + phosphate + 2 H(+) [RHEA:18633]
  L-glutamine + H2O = L-glutamate + NH4(+) [RHEA:15889]
Step 2 of 3: aspartate carbamoyltransferase (EC 2.1.3.2). Genes: pyrB (SAMN04488055_1373, A0A1N6E7V0)
  carbamoyl phosphate + L-aspartate = N-carbamoyl-L-aspartate + phosphate + H(+) [RHEA:20013]

Sub-pathway: orotate from (S)-dihydroorotate (quinone route)
Step 1 of 1: dihydroorotate dehydrogenase (quinone) (EC 1.3.5.2). Genes: pyrD (SAMN04488055_5102, A0A1N6K5M2)
  (S)-dihydroorotate + a quinone = orotate + a quinol [RHEA:30187]

Sub-pathway: UMP from orotate
Step 1 of 2: orotate phosphoribosyltransferase (EC 2.4.2.10). Genes: pyrE (SAMN04488055_2391, A0A1N6FSI0)
  orotidine 5'-phosphate + diphosphate = orotate + 5-phospho-alpha-D-ribose 1-diphosphate [RHEA:10380]
Step 2 of 2: orotidine-5'-phosphate decarboxylase (EC 4.1.1.23). Genes: SAMN04488055_2664 (A0A1N6GAG6)
  orotidine 5'-phosphate + H(+) = UMP + CO2 [RHEA:11596]

Pathway: UMP biosynthesis via de novo pathway (pyrimidine metabolism) in Chitinophaga niabensis.
